Glycolysis in Crassostrea virginica

Class: Carbohydrate degradation. Proteins placed by automatic annotation (unreviewed entries).

Sub-pathway: D-glyceraldehyde 3-phosphate and glycerone phosphate from D-glucose
Step 1 of 4: hexokinase (EC 2.7.1.1); glucokinase (EC 2.7.1.2). Genes: LOC111099882 (A0A8B8A6I1)
  D-glucose + ATP = D-glucose 6-phosphate + ADP + H(+) [RHEA:17825]
  a D-hexose + ATP = a D-hexose 6-phosphate + ADP + H(+) [RHEA:22740]
  D-fructose + ATP = D-fructose 6-phosphate + ADP + H(+) [RHEA:16125]
Step 1 of 4: hexokinase (EC 2.7.1.1); glucokinase (EC 2.7.1.2); mannokinase (EC 2.7.1.7). Genes: LOC111100475 (A0A8B8A9H0), LOC111135700 (A0A8B8EP39)
  D-glucose + ATP = D-glucose 6-phosphate + ADP + H(+) [RHEA:17825]
  a D-hexose + ATP = a D-hexose 6-phosphate + ADP + H(+) [RHEA:22740]
  D-fructose + ATP = D-fructose 6-phosphate + ADP + H(+) [RHEA:16125]
  D-mannose + ATP = D-mannose 6-phosphate + ADP + H(+) [RHEA:11028]
Step 2 of 4: glucose-6-phosphate isomerase (EC 5.3.1.9). Genes: LOC111136543 (A0A8B8ET89), LOC111137391 (A0A8B8EYA6)
  alpha-D-glucose 6-phosphate = beta-D-fructose 6-phosphate [RHEA:11816]
Step 3 of 4: 6-phosphofructokinase (EC 2.7.1.11). Genes: LOC111124867 (A0A8B8D875)
  beta-D-fructose 6-phosphate + ATP = beta-D-fructose 1,6-bisphosphate + ADP + H(+) [RHEA:16109]
Step 4 of 4: fructose-bisphosphate aldolase (EC 4.1.2.13). Genes: LOC111135106 (A0A8B8EK81), LOC111136940 (A0A8B8EV33)
  beta-D-fructose 1,6-bisphosphate = D-glyceraldehyde 3-phosphate + dihydroxyacetone phosphate [RHEA:14729]

Sub-pathway: D-glyceraldehyde 3-phosphate from glycerone phosphate
Step 1 of 1: triose-phosphate isomerase (EC 5.3.1.1). Genes: LOC111132917 (A0A8B8EAM7)
  D-glyceraldehyde 3-phosphate = dihydroxyacetone phosphate [RHEA:18585]

Sub-pathway: pyruvate from D-glyceraldehyde 3-phosphate
Step 1 of 5: glyceraldehyde-3-phosphate dehydrogenase (phosphorylating) (EC 1.2.1.12); glyceraldehyde-3-phosphate dehydrogenase (NAD(P)(+)) (phosphorylating) (EC 1.2.1.59). Genes: LOC111099143 (A0A8B8A443)
  D-glyceraldehyde 3-phosphate + phosphate + NAD(+) = (2R)-3-phospho-glyceroyl phosphate + NADH + H(+) [RHEA:10300]
Step 2 of 5: phosphoglycerate kinase (EC 2.7.2.3). Genes: LOC111111035 (A0A8B8BJF2), LOC111122808 (A0A8B8CXY2)
  (2R)-3-phosphoglycerate + ATP = (2R)-3-phospho-glyceroyl phosphate + ADP [RHEA:14801]
Step 4 of 5: phosphopyruvate hydratase (EC 4.2.1.11). Genes: LOC111137133 (A0A8B8EVX3)
  (2R)-2-phosphoglycerate = phosphoenolpyruvate + H2O [RHEA:10164]
Step 5 of 5: pyruvate kinase (EC 2.7.1.40). Genes: LOC111116965 (A0A8B8C7L6), LOC111138044 (A0A8B8F159)
  pyruvate + ATP = phosphoenolpyruvate + ADP + H(+) [RHEA:18157]

Not placed at a step:
Other members. Genes: LOC111132341 (A0A8B8E8R0)
